L-leucine biosynthesis in Ginsengibacter hankyongi

Class: Amino-acid biosynthesis. Proteins placed by automatic annotation (unreviewed entries).

Sub-pathway: L-leucine from 3-methyl-2-oxobutanoate
Step 2 of 4: 3-isopropylmalate dehydratase (EC 4.2.1.33). Genes: leuC (FW778_20020, A0A5J5ICB3), leuD (FW778_20025, A0A5J5IFU5)
  (2R,3S)-3-isopropylmalate = (2S)-2-isopropylmalate [RHEA:32287]
Step 3 of 4: 3-isopropylmalate dehydrogenase (EC 1.1.1.85). Genes: leuB (FW778_15160, A0A5J5IEQ1), leuB (FW778_20035, A0A5J5IET4)
  (2R,3S)-3-isopropylmalate + NAD(+) = 4-methyl-2-oxopentanoate + CO2 + NADH [RHEA:32271]
Step 4 of 4: branched-chain-amino-acid transaminase (EC 2.6.1.42). Genes: ilvE (FW778_15165, A0A5J5IGK2)
  L-leucine + 2-oxoglutarate = 4-methyl-2-oxopentanoate + L-glutamate [RHEA:18321]
  L-valine + 2-oxoglutarate = 3-methyl-2-oxobutanoate + L-glutamate [RHEA:24813]
  L-isoleucine + 2-oxoglutarate = (S)-3-methyl-2-oxopentanoate + L-glutamate [RHEA:24801]
Step 4 of 4: branched-chain-amino-acid transaminase (EC 2.6.1.42). Genes: FW778_04660 (A0A5J5IJU8)
  L-isoleucine + 2-oxoglutarate = (S)-3-methyl-2-oxopentanoate + L-glutamate [RHEA:24801]
  L-valine + 2-oxoglutarate = 3-methyl-2-oxobutanoate + L-glutamate [RHEA:24813]
  L-leucine + 2-oxoglutarate = 4-methyl-2-oxopentanoate + L-glutamate [RHEA:18321]
